L-homocysteine biosynthesis in Haloplanus vescus

Class: Amino-acid biosynthesis. Proteins placed by automatic annotation (unreviewed entries).

Sub-pathway: L-homocysteine from S-adenosyl-L-homocysteine
Step 1 of 1: adenosylhomocysteinase (EC 3.13.2.1). Genes: ahcY (SAMN04488065_2335, A0A1H3ZFP3)
  S-adenosyl-L-homocysteine + H2O = L-homocysteine + adenosine [RHEA:21708]
